Cytoskeleton organisation > microfilament network > actin polymerisation > profilin actin nucleation protein
Tripterygium wilfordii, MapMan bin assignment (PLAZA 5.0)

Identifier: 20.2.2.3
Parent bin: Cytoskeleton organisation > microfilament network > actin polymerisation

Genes assigned to this bin (8):
- TWI12G1052
- TWI32G0659
- TWI32G1215
- TWI34G1309
- TWI34G1414
- TWI63G0486
- TWI63G1115
- TWI63G1256
